Propanoate Metabolism (SMP0087248, PW088267)

Organism: Bos taurus
Category: Metabolite Pathway / Metabolic
Propagated by homology from SMP0000016

Description:
This pathway depicts the metabolism of propionic acid. Propionic acid in mammals typically arises from the production of the acid by gut or skin microflora. Propionic acid producing bacteria (Propionibacterium sp.) are particularly common in sweat glands of mammals. After entering a cell, the propionic acid (propanoate) then enters the mitochondria where it is converted into propanol adenylate (or propionyl adenylate or propionyl-AMP) via propionyl-CoA synthetase and acetyl-CoA synthetase. The propionyl adenylate then is converted into propionyl coenzyme A (propionyl-CoA) via the same pair of enzymes. Propionyl-CoA is a relatively common compound that can also arise from the metabolic breakdown of fatty acids containing odd numbers of carbon atoms. Propionyl-CoA is also known to arise from the breakdown of some amino acids. Since propanoate has three carbons, propionyl-CoA cannot directly enter the beta-oxidation cycle (which requires two carbons from acetyl-CoA). Therefore, in most vertebrates, propionyl-CoA is carboxylated into D-methylmalonyl-CoA via propionyl-CoA carboxylase. The resulting compound is isomerized into L-methylmalonyl-CoA via methylmalonyl-CoA epimerase. A vitamin B12-dependent enzyme, called methylmalonyl CoA mutase catalyzes the rearrangement of L-methylmalonyl-CoA to succinyl-CoA, which is an intermediate of the citric acid cycle. Also depicted in this pathway is another propionic acid homolog called hydroxypropanoic acid (hydroxypropionate). This compound is also produced by bacteria and imported into cells. Hydroxypropionate can be converted into 3-hydroxypropionyl-CoA. This compound can be either enzymatically converted to acryloyl-CoA and then to propionyl-CoA or it can spontaneously convert to malonyl-CoA. Malonyl-CoA can convert into acetyl-CoA (via acetyl-CoA carboxylase in the cytoplasm or malonyl carboxylase in the mitochondria) whereupon it may enter a variety of pathways. In a rare genetic metabolic disorder called propionic acidemia, propionate acts as a metabolic toxin in liver cells by accumulating in the liver mitochondria as propionyl-CoA and its derivative methylcitrate. Both propionyl-CoA and methylcitrate are known TCA inhibitors. Glial cells are particularly susceptible to propionyl-CoA accumulation. In fact, when propionate is infused into rat brains and take up by the glial cells, it leads to behavioural changes that resemble autism (PMID: 16950524).

Proteins:
4-aminobutyrate aminotransferase, mitochondrial (ABAT, Q9BGI0); Pyruvate carboxylase, mitochondrial (PC, Q866R1); Medium-chain specific acyl-CoA dehydrogenase, mitochondrial (ACADM, A7LFV4); Acetyl-CoA acetyltransferase, mitochondrial (ACAT1, Q29RZ0); L-lactate dehydrogenase A-like 6B (LDHAL6B, Q3T056); 2-oxoisovalerate dehydrogenase subunit beta, mitochondrial (BCKDHB, Q28047); 2-oxoisovalerate dehydrogenase subunit alpha, mitochondrial (BCKDHA, P11178); Enoyl-CoA hydratase, mitochondrial (ECHS1, Q4PS76); Lipoamide acyltransferase component of branched-chain alpha-keto acid dehydrogenase complex, mitochondrial (DBT, A7YWE9); Acetyl-CoA carboxylase 1 (ACACA, Q9TTS3); Propionyl-CoA carboxylase beta chain, mitochondrial (PCCB, Q2TBR0); MLYCD protein (MLYCD, A5PJC5); 3-hydroxyisobutyryl-CoA hydrolase, mitochondrial (HIBCH, Q2HJ73); Acyl-CoA synthetase short-chain family member 3, mitochondrial (ACSS3, A7MB45); Methylmalonate-semialdehyde dehydrogenase [acylating], mitochondrial (ALDH6A1, Q07536); Acetyl-coenzyme A synthetase (AceCS2, Q9BEA3); Methylmalonyl-CoA mutase, mitochondrial (MUT, Q9GK13); Methylmalonyl-CoA epimerase, mitochondrial (MCEE, Q2KIZ3); Dihydrolipoyl dehydrogenase (DLD, F1N206)

Metabolites:
(S)-Methylmalonic acid semialdehyde; 2-Hydroxybutyric acid; 2-Ketobutyric acid; 3-Hydroxypropionyl-CoA; Acetoacetyl-CoA; Acetyl-CoA; Acrylyl-CoA; Adenosine diphosphate; Adenosine monophosphate; Adenosine triphosphate; Carbon dioxide; Coenzyme A; Hydrogen; Hydrogen Ion; Hydrogen carbonate; Hydroxypropionic acid; L-Glutamic acid; L-Valine; Malonic semialdehyde; Malonyl-CoA; Malonyl-CoA semialdehyde; Methylmalonic acid; NAD; NADH; Oxoglutaric acid; Pantetheine; Phosphoric acid; Propinol adenylate; Propionic acid; Propionyl-CoA; Pyrophosphate; R-Methylmalonyl-CoA; Reduced electron-transfer flavoprotein; S-Methylmalonyl-CoA; Succinyl-CoA; Water; electron-transfer flavoprotein; β-Alanine

Steps:
1. 2-Hydroxybutyric acid + NAD <=> 2-Ketobutyric acid + NADH + Hydrogen Ion; enzyme: L-lactate dehydrogenase A-like 6B (LDHAL6B); EC 1.1.1.27; in Mitochondrial Matrix
2. Coenzyme A + 2-Ketobutyric acid + NAD => Propionyl-CoA + NADH; enzyme: branched-chain alpha-keto dehydrogenase complex (DBT, BCKDHB, DLD, BCKDHA); EC 2.3.1.168; in Mitochondrial Matrix
3. Adenosine monophosphate + Propionyl-CoA + Pyrophosphate <=> Propinol adenylate + Adenosine triphosphate + Pantetheine; enzyme: Acetyl-coenzyme A synthetase (AceCS2); EC 6.2.1.1; in Cytosol
4. Propinol adenylate <=> Adenosine monophosphate + Propionic acid; enzyme: Acetyl-coenzyme A synthetase (AceCS2); EC 6.2.1.1; in Cytosol
5. Propinol adenylate <=> Adenosine monophosphate + Propionic acid; enzyme: Acyl-CoA synthetase short-chain family member 3, mitochondrial (ACSS3); EC 6.2.1.1; in Cytosol
6. Propinol adenylate + Adenosine triphosphate + Pantetheine <=> Adenosine monophosphate + Propionyl-CoA + Pyrophosphate; enzyme: Acyl-CoA synthetase short-chain family member 3, mitochondrial (ACSS3); EC 6.2.1.1; in Cytosol
7. L-Valine => (S)-Methylmalonic acid semialdehyde; in Mitochondrial Matrix
8. Water + (S)-Methylmalonic acid semialdehyde + NAD => Methylmalonic acid + NADH; in Mitochondrial Matrix
9. NAD + (S)-Methylmalonic acid semialdehyde + Coenzyme A + Water => Propionyl-CoA + NADH + Hydrogen carbonate; enzyme: Methylmalonate-semialdehyde dehydrogenase [acylating], mitochondrial (ALDH6A1); in Cytosol
10. Adenosine triphosphate + Propionyl-CoA + Hydrogen carbonate => S-Methylmalonyl-CoA + Adenosine diphosphate + Hydrogen; enzyme: Propionyl-CoA carboxylase (PCCB, PC); EC 6.4.1.3; in Cytosol
11. S-Methylmalonyl-CoA => R-Methylmalonyl-CoA; enzyme: Methylmalonyl-CoA epimerase, mitochondrial (MCEE); EC 5.1.99.1; in Mitochondrial Matrix
12. R-Methylmalonyl-CoA <=> Succinyl-CoA; enzyme: Methylmalonyl-CoA mutase, mitochondrial (MUT); EC 5.4.99.2; in Mitochondrion
13. Oxoglutaric acid + β-Alanine => L-Glutamic acid + Malonic semialdehyde; enzyme: 4-aminobutyrate aminotransferase, mitochondrial (ABAT); in Cytosol
14. NAD + Coenzyme A + Malonic semialdehyde => Carbon dioxide + Acetyl-CoA + NADH; enzyme: Methylmalonate-semialdehyde dehydrogenase [acylating], mitochondrial (ALDH6A1); in Mitochondrion
15. 2 Acetyl-CoA <=> Acetoacetyl-CoA + Coenzyme A; enzyme: Acetyl-CoA acetyltransferase, mitochondrial (ACAT1); EC 2.3.1.9; in Mitochondrion
16. Adenosine triphosphate + Acetyl-CoA + Hydrogen carbonate => Adenosine diphosphate + Malonyl-CoA + Phosphoric acid; enzyme: Acetyl-CoA carboxylase 1 (ACACA); in Cytosol
17. Malonyl-CoA => Carbon dioxide + Acetyl-CoA; enzyme: MLYCD protein (MLYCD); EC 4.1.1.9; in Cytosol
18. Malonyl-CoA <=> Malonyl-CoA semialdehyde; in Cytosol
19. Malonyl-CoA semialdehyde <=> 3-Hydroxypropionyl-CoA; in Mitochondrial Matrix
20. 3-Hydroxypropionyl-CoA + Water <=> Coenzyme A + Hydroxypropionic acid; enzyme: 3-hydroxyisobutyryl-CoA hydrolase, mitochondrial (HIBCH); EC 3.1.2.4; in Cytosol
21. 3-Hydroxypropionyl-CoA <=> Acrylyl-CoA + Water; enzyme: Enoyl-CoA hydratase, mitochondrial (ECHS1); EC 4.2.1.17; in Cytosol
22. Acrylyl-CoA + electron-transfer flavoprotein <=> Propionyl-CoA + Reduced electron-transfer flavoprotein; enzyme: Medium-chain specific acyl-CoA dehydrogenase, mitochondrial (ACADM); EC 1.3.8.7; in Cytosol

Linked pathways:
Valine, Leucine, and Isoleucine Degradation (SMP0000032) via Propionyl-CoA; Citric Acid Cycle (SMP0000057) via Succinyl-CoA; Glycine, Serine, and Threonine Metabolism via 2-Ketobutyric acid; Cysteine and Methionine Metabolism via 2-Ketobutyric acid; Intestinal Microflora via Hydroxypropionic acid, Propionic acid; Pyruvate Metabolism (SMP0000060) via Acetyl-CoA; Pantothenate and CoA Biosynthesis (SMP0000027) via β-Alanine

References:
PMID 19393038, PMID 11485560, PMID 8514806, PMID 11561735, PMID 16305752, PMID 11150295, PMID 15248600, PMID 3049570, PMID 2837277, PMID 3245861, PMID 2322554, PMID 1730724, PMID 3379058, PMID 283398